Pathway: Propanoate metabolism - Candidatus Thiodictyon syntrophicum
KEGG pathway tsy00640
Organism: Candidatus Thiodictyon syntrophicum (Prokaryotes > Bacteria > other Gammaproteobacteria > Thiodictyon)
Genes are placed on KEGG's reference pathway by orthology. The organism may not use every step.
Only part of this genome's gene assignments is listed here.
Class: Metabolism > Carbohydrate metabolism

Reactions:
(R)-Methylmalonyl-CoA <=> Succinyl-CoA (R00833, EC 5.4.99.2). Catalysed by methylmalonyl-CoA mutase: THSYN_12315.
Oxaloacetate + Propanoyl-CoA <=> 2-Methylcitrate. 2-Methylcitrate + CoA <=> Propanoyl-CoA + Oxaloacetate + H2O (R00931, EC 2.3.3.5). Catalysed by 2-methylcitrate synthase: THSYN_00365.
2-Methylcitrate => 2-Methyl-trans-aconitate. 2-Methylcitrate <=> 2-Methyl-trans-aconitate + H2O (R11263, EC 4.2.1.117). Catalysed by 2-methylcitrate dehydratase (2-methyl-trans-aconitate forming): THSYN_26575.
(Z)-But-2-ene-1,2,3-tricarboxylate <=> (2S,3R)-3-Hydroxybutane-1,2,3-tricarboxylate. (2S,3R)-3-Hydroxybutane-1,2,3-tricarboxylate <=> (Z)-But-2-ene-1,2,3-tricarboxylate + H2O (R04425, EC 4.2.1.99). Catalysed by aconitate hydratase 2 / 2-methylisocitrate dehydratase: THSYN_10410.
(2S,3R)-3-Hydroxybutane-1,2,3-tricarboxylate <=> Succinate. (2S,3R)-3-Hydroxybutane-1,2,3-tricarboxylate <=> Pyruvate + Succinate (R00409, EC 4.1.3.30). Catalysed by isocitrate/methylisocitrate lyase: THSYN_16275; methylisocitrate lyase: THSYN_00370.
Propanoyl-CoA <=> Propionyladenylate. Propionyladenylate + CoA <=> AMP + Propanoyl-CoA (R00926, EC 6.2.1.1, 6.2.1.17). Catalysed by acetyl-CoA synthetase: THSYN_27905; propionyl-CoA synthetase: prpE (THSYN_00385).
Propionyladenylate <=> Propanoate. ATP + Propanoate <=> Diphosphate + Propionyladenylate (R01354, EC 6.2.1.1, 6.2.1.17). Catalysed by acetyl-CoA synthetase: THSYN_27905; propionyl-CoA synthetase: prpE.
Propanoyl-CoA => 2-Oxobutanoate. 2 Oxidized ferredoxin + 2-Oxobutanoate + CoA <=> 2 Reduced ferredoxin + Propanoyl-CoA + CO2 + 2 H+ (R01199, EC 1.2.7.1). Catalysed by pyruvate ferredoxin oxidoreductase alpha subunit: porA (THSYN_07080); pyruvate ferredoxin oxidoreductase beta subunit: THSYN_07085; pyruvate ferredoxin oxidoreductase gamma subunit: THSYN_07075.
Propanoyl phosphate <=> Propanoyl-CoA. Propanoyl-CoA + Orthophosphate <=> Propanoyl phosphate + CoA (R00921, EC 2.3.1.8). Catalysed by phosphate acetyltransferase: THSYN_06205, THSYN_30760; phosphate acetyltransferase: THSYN_13145, THSYN_29635.
2-Oxobutanoate <=> Propanoyl-CoA. 2-Oxobutanoate + CoA <=> Propanoyl-CoA + Formate (R06987, EC 2.3.1.54). Catalysed by formate C-acetyltransferase: THSYN_11535.
Enzyme N6-(dihydrolipoyl)lysine => Enzyme N6-(lipoyl)lysine. Enzyme N6-(dihydrolipoyl)lysine + NAD+ <=> Enzyme N6-(lipoyl)lysine + NADH + H+ (R07618, EC 1.8.1.4). Catalysed by dihydrolipoyl dehydrogenase: THSYN_19235.
Propanoate <=> Propanoyl-CoA. Acetyl-CoA + Propanoate <=> Acetate + Propanoyl-CoA (R00928, EC 2.8.3.1). Catalysed by propionate CoA-transferase: THSYN_06290, THSYN_06760, THSYN_31620.
Propanoate <=> Propanoyl phosphate. ATP + Propanoate <=> ADP + Propanoyl phosphate (R01353, EC 2.7.2.1). Catalysed by acetate kinase: THSYN_06210, THSYN_30765.
Propenoyl-CoA => Propanoyl-CoA. Propanoyl-CoA + NADP+ <=> Propenoyl-CoA + NADPH + H+ (R00919, EC 1.3.1.-). Catalysed by acrylyl-CoA reductase (NADPH): THSYN_24365.
Acetyl-CoA => Malonyl-CoA. ATP + Acetyl-CoA + HCO3- <=> ADP + Orthophosphate + Malonyl-CoA (R00742, EC 6.4.1.2). Catalysed by acetyl-CoA carboxylase, biotin carboxylase subunit: THSYN_28630; acetyl-CoA carboxylase carboxyl transferase subunit alpha: THSYN_08485; acetyl-CoA carboxylase carboxyl transferase subunit beta: THSYN_10830; acetyl-CoA carboxylase biotin carboxyl carrier protein: THSYN_28625.
Succinate <=> Succinyl-CoA. ATP + Succinate + CoA <=> ADP + Orthophosphate + Succinyl-CoA (R00405, EC 6.2.1.5). Catalysed by succinyl-CoA synthetase alpha subunit: THSYN_00880; succinyl-CoA synthetase beta subunit: THSYN_00885.
(S)-Lactate <=> Lactoyl-CoA. Lactoyl-CoA + Propanoate <=> (S)-Lactate + Propanoyl-CoA (R01449, EC 2.8.3.1). Catalysed by propionate CoA-transferase: THSYN_06290, THSYN_06760, THSYN_31620.

Modules complete in this genome:
Methylcitrate cycle (M00982)
